AGORA2 Actinomyces bowdenii OH5050: Terpenoid backbone biosynthesis
Organism: Actinomyces bowdenii OH5050
15 reactions and 8 genes.

1. 1-deoxy-D-xylulose 5-phosphate synthase, EC 4.1.3.37
   Glyceraldehyde 3-phosphate + H+ + Pyruvate → CO2 + 1-deoxy-D-xylulose 5-phosphate  (cytosol)
   Genes: Actinomyces_bowdenii_OH5050__.RAST.CDS.1700

2. 1-deoxy-D-xylulose reductoisomerase, reversible, EC 1.1.1.267
   1-deoxy-D-xylulose 5-phosphate + H+ + NADPH ⇌ 2-C-methyl-D-erythritol 4-phosphate + NADP+  (cytosol)
   Genes: Actinomyces_bowdenii_OH5050__.RAST.CDS.1879

3. 2-C-methyl-D-erythritol 4-phosphate cytidylyltransferase, EC 2.7.7.60
   2-C-methyl-D-erythritol 4-phosphate + CTP + H+ → 4-(cytidine 5-diphospho)-2-C-methyl-D-erythritol + Diphosphate  (cytosol)
   Genes: Actinomyces_bowdenii_OH5050__.RAST.CDS.2033

4. 4-(cytidine 5-diphospho)-2-C-methyl-D-erythritol kinase, EC 2.7.1.148
   4-(cytidine 5-diphospho)-2-C-methyl-D-erythritol + ATP → 2-phospho-4-(cytidine 5-diphospho)-2-C-methyl-D-erythritol + ADP + H+  (cytosol)
   Genes: Actinomyces_bowdenii_OH5050__.RAST.CDS.2541

5. 2-C-methyl-D-erythritol 2,4-cyclodiphosphate synthase, EC 4.6.1.12
   2-phospho-4-(cytidine 5-diphospho)-2-C-methyl-D-erythritol → 2-C-methyl-D-erythritol 2,4-cyclodiphosphate + CMP  (cytosol)
   Genes: Actinomyces_bowdenii_OH5050__.RAST.CDS.2676

6. 2C-methyl-D-erythritol 2,4 cyclodiphosphate dehydratase, EC 1.17.7.1
   2-C-methyl-D-erythritol 2,4-cyclodiphosphate + NADH → 1-hydroxy-2-methyl-2-(E)-butenyl 4-diphosphate + H2O + NAD+  (cytosol)
   Genes: Actinomyces_bowdenii_OH5050__.RAST.CDS.1882

7. 1-hydroxy-2-methyl-2-(E)-butenyl 4-diphosphate reductase (dmpp), EC 1.17.1.2
   1-hydroxy-2-methyl-2-(E)-butenyl 4-diphosphate + H+ + NADH → Dimethylallyl diphosphate + H2O + NAD+  (cytosol)
   Genes: Actinomyces_bowdenii_OH5050__.RAST.CDS.1039

8. 4-hydroxy-3-methylbut-2-enyl diphosphate reductase (NADP), reversible, EC 1.17.1.2
   1-hydroxy-2-methyl-2-(E)-butenyl 4-diphosphate + H+ + NADPH ⇌ Dimethylallyl diphosphate + H2O + NADP+  (cytosol)
   Genes: Actinomyces_bowdenii_OH5050__.RAST.CDS.1039

9. 1-hydroxy-2-methyl-2-(E)-butenyl 4-diphosphate reductase (ipdp), EC 1.17.1.2
   1-hydroxy-2-methyl-2-(E)-butenyl 4-diphosphate + H+ + NADH → H2O + Isopentenyl diphosphate + NAD+  (cytosol)
   Genes: Actinomyces_bowdenii_OH5050__.RAST.CDS.1039

10. geranylgeranyltranstransferase, EC 2.5.1.81
   2-trans,6-trans,10-trans-geranylgeranyl diphosphate(3-) + Isopentenyl diphosphate → all-trans-Pentaprenyl diphosphate + Diphosphate  (cytosol)
   Genes: Actinomyces_bowdenii_OH5050__.RAST.CDS.2288

11. trans-pentaprenyltranstransferase, EC 2.5.1.90
   Isopentenyl diphosphate + all-trans-Pentaprenyl diphosphate → all-trans-Hexaprenyl diphosphate + Diphosphate  (cytosol)
   Genes: Actinomyces_bowdenii_OH5050__.RAST.CDS.2288

12. trans-hexaprenyltranstransferase, EC 2.5.1.30
   all-trans-Hexaprenyl diphosphate + Isopentenyl diphosphate → all-trans-Heptaprenyl diphosphate + Diphosphate  (cytosol)
   Genes: Actinomyces_bowdenii_OH5050__.RAST.CDS.2288

13. all-trans-Heptaprenyltransferase, EC 2.5.1.90
   all-trans-Heptaprenyl diphosphate + Isopentenyl diphosphate → all-trans-Octaprenyl diphosphate + Diphosphate  (cytosol)
   Genes: Actinomyces_bowdenii_OH5050__.RAST.CDS.2288

14. All-trans-Octaprenyltransferase
   Isopentenyl diphosphate + all-trans-Octaprenyl diphosphate → all-trans-Nonaprenyl diphosphate; solanesyl diphosphate + Diphosphate  (cytosol)
   Genes: Actinomyces_bowdenii_OH5050__.RAST.CDS.2288

15. isopentenyl-diphosphateNAD(P)+ oxidoreductase, EC 1.17.1.2
   1-hydroxy-2-methyl-2-(E)-butenyl 4-diphosphate + H+ + NADPH → H2O + Isopentenyl diphosphate + NADP+  (cytosol)
   Genes: Actinomyces_bowdenii_OH5050__.RAST.CDS.1039

Genes: Actinomyces_bowdenii_OH5050__.RAST.CDS.2541, Actinomyces_bowdenii_OH5050__.RAST.CDS.1039, Actinomyces_bowdenii_OH5050__.RAST.CDS.1879, Actinomyces_bowdenii_OH5050__.RAST.CDS.1700, Actinomyces_bowdenii_OH5050__.RAST.CDS.2288, Actinomyces_bowdenii_OH5050__.RAST.CDS.1882, Actinomyces_bowdenii_OH5050__.RAST.CDS.2676, Actinomyces_bowdenii_OH5050__.RAST.CDS.2033